Phosphatidylethanolamine biosynthesis in Thiomonas delicata

Class: Phospholipid metabolism. Proteins placed by automatic annotation (unreviewed entries).

Sub-pathway: phosphatidylethanolamine from CDP-diacylglycerol
Step 2 of 2: phosphatidylserine decarboxylase (EC 4.1.1.65). Genes: psd (THIARS_80187, A0A238D8L7)
  a 1,2-diacyl-sn-glycero-3-phospho-L-serine + H(+) = a 1,2-diacyl-sn-glycero-3-phosphoethanolamine + CO2 [RHEA:20828]
